Organism: Arachis duranensis

Inferred computationally, by protein orthology, from the curated rice pathway; names of forms and residue numbers follow that pathway's proteins.

Steps (the source gives no order):

Step 1. isochorismate synthase, plastid stroma
Equation: CRSM -> isochorismate
Takes place in: plastid stroma
Enzyme or catalyst: Aradu.CQN7Q, isochorismate synthase activity (EC 5.4.4.2)
Where:
  CRSM = chorismic acid
  isochorismate = isochorismic acid

Step 2. Phenylalanine ammonia-lyase
Equation: L-Phe -> NH3 + trans-cinnamate
Takes place in: cytosol
Enzyme or catalyst: Homologues of phenylalanine ammonia-lyase (LOC_OS04G43760.1), phenylalanine ammonia-lyase activity (EC 4.3.1.24)
Where:
  L-Phe = L-phenylalanine zwitterion
  trans-cinnamate = trans-cinnamic acid
  Homologues of phenylalanine ammonia-lyase (LOC_OS04G43760.1) = any of Aradu.G7F8E, Aradu.FZ269, Aradu.IU1HH, Aradu.NNP8F, Aradu.U5NU2
Follows, from another pathway: aromatic amino acid transferase
Leads on, in another pathway, to: Trans-cinnamate 4-monooxygenase

Genes (6): Aradu.CQN7Q, Aradu.FZ269, Aradu.G7F8E, Aradu.IU1HH, Aradu.NNP8F, Aradu.U5NU2

Name of the pathway: Salicylate biosynthesis
Plant Reactome R-ADU-1119261; GO: salicylic acid biosynthetic process (GO:0009697)

Parent pathway: Secondary metabolism